One subsystem of EMBL GEMs Blastochloris viridis ATCC 19567, a genome-scale metabolic model of Blastochloris viridis ATCC 19567: 22 reactions and 25 genes.
The model file names no subsystems; reactions are grouped by the subsystem or pathway that their identifiers have in BiGG, VMH, KEGG or MetaCyc, so a group may be only a fragment of its pathway.

1. Alcohol dehydrogenase (ethanol, NADP), EC 1.1.1.1, 1.1.1.184, 1.1.1.2
   Ethanol + Nicotinamide adenine dinucleotide phosphate <-> Acetaldehyde + H+ + Nicotinamide adenine dinucleotide phosphate - reduced  (cytosol)
   Genes: WP_055037315.1

2. Enolase, EC 4.2.1.11
   D-Glycerate 2-phosphate <-> H2O + Phosphoenolpyruvate  (cytosol)
   Genes: WP_055037430.1

3. Pyruvate kinase, EC 2.7.1.40
   ADP + H+ + Phosphoenolpyruvate -> ATP + Pyruvate  (cytosol)
   Genes: WP_055038313.1 or WP_055038644.1

4. L-lactate dehydrogenase, EC 1.1.1.27
   L-Lactate + Nicotinamide adenine dinucleotide <-> H+ + Nicotinamide adenine dinucleotide - reduced + Pyruvate  (cytosol)

5. Pyruvate-ferredoxin oxidoreductase, EC 1.2.7.1, 1.2.7.11
   Coenzyme A + Pyruvate + 2 Oxidized ferredoxin -> Acetyl-CoA + CO2 + H+ + 2 Reduced ferredoxin  (cytosol)
   Genes: WP_055037729.1

6. PEPCK re, EC 4.1.1.32
   GTP + Oxaloacetate -> CO2 + GDP + Phosphoenolpyruvate  (cytosol)
   Genes: WP_055038353.1

7. Phosphoglycerate mutase, EC 5.4.2.12
   D-Glycerate 2-phosphate <-> 3-Phospho-D-glycerate  (cytosol)
   Genes: WP_055037453.1 or WP_055038135.1 or WP_055038251.1

8. Phosphoglycerate kinase, EC 2.7.2.3
   3-Phospho-D-glycerate + ATP <-> 3-Phospho-D-glyceroyl phosphate + ADP  (cytosol)
   Genes: WP_055036080.1

9. Glyceraldehyde-3-phosphate dehydrogenase, EC 1.2.1.59
   Glyceraldehyde 3-phosphate + Nicotinamide adenine dinucleotide + Phosphate <-> 3-Phospho-D-glyceroyl phosphate + H+ + Nicotinamide adenine dinucleotide - reduced  (cytosol)
   Genes: WP_055036081.1

10. Fructose-bisphosphate aldolase, EC 4.1.2.13
   D-Fructose 1,6-bisphosphate <-> Dihydroxyacetone phosphate + Glyceraldehyde 3-phosphate  (cytosol)
   Genes: WP_055036346.1

11. Triose-phosphate isomerase, EC 5.3.1.1
   Dihydroxyacetone phosphate <-> Glyceraldehyde 3-phosphate  (cytosol)
   Genes: WP_055036080.1 or WP_055037186.1

12. Fructose-bisphosphatase, EC 3.1.3.11
   D-Fructose 1,6-bisphosphate + H2O -> D-Fructose 6-phosphate + Phosphate  (cytosol)
   Genes: WP_055036349.1 or WP_082416861.1

13. Phosphofructokinase (ppi-dependent, EC 2.7.1.90
   D-Fructose 6-phosphate + Diphosphate -> D-Fructose 1,6-bisphosphate + H+ + Phosphate  (cytosol)

14. Glucose-6-phosphate isomerase, EC 5.3.1.9
   D-Glucose 6-phosphate <-> D-Fructose 6-phosphate  (cytosol)
   Genes: WP_055038143.1

15. Glucose-6-phosphate phosphatase, EC 3.1.3.9
   D-Glucose 6-phosphate + H2O -> D-Glucose + Phosphate  (cytosol)
   Genes: WP_055038733.1

16. Hexokinase (D-glucose:ATP), EC 2.7.1.2
   ATP + D-Glucose -> ADP + D-Glucose 6-phosphate + H+  (cytosol)
   Genes: WP_055038201.1 or WP_082416547.1

17. 1,4-alpha-glucan branching enzyme (glycogen -> bglycogen), EC 2.4.1.18
   Glycogen -> Branching glycogen  (cytosol)
   Genes: WP_055035974.1

18. Glycogen phosphorylase, EC 2.4.1.1
   Branching glycogen + Phosphate -> D-Glucose 1-phosphate  (cytosol)
   Genes: WP_082417275.1

19. Glucose-1-phosphate adenylyltransferase, EC 2.7.7.27
   ATP + D-Glucose 1-phosphate + H+ -> ADPglucose + Diphosphate  (cytosol)
   Genes: WP_055037962.1 or WP_082416508.1

20. Glycogen synthase (ADPGlc), EC 2.4.1.21
   ADPglucose -> ADP + Glycogen + H+  (cytosol)
   Genes: WP_055038570.1

21. Glycogen phosphorylase
   Glycogen + Phosphate -> D-Glucose 1-phosphate  (cytosol)
   Genes: WP_082417275.1

22. Glycogen debranching enzyme (bglycogen -> glycogen), EC 2.4.1.18
   Branching glycogen -> Glycogen  (cytosol)
   Genes: WP_082417092.1

Subsystem: Glycolysis / Gluconeogenesis